2-deoxy-D-ribose 1-phosphate degradation in Daphnia similis

Class: Carbohydrate degradation. Proteins placed by automatic annotation (unreviewed entries).

Sub-pathway: D-glyceraldehyde 3-phosphate and acetaldehyde from 2-deoxy-alpha-D-ribose 1-phosphate
Step 2 of 2: deoxyribose-phosphate aldolase (EC 4.1.2.4). Genes: EOG090X08W6 (A0A4Y7LRY6)
  2-deoxy-D-ribose 5-phosphate = D-glyceraldehyde 3-phosphate + acetaldehyde [RHEA:12821]
